Organism: Peribacillus glennii. Proteins placed by automatic annotation (unreviewed entries).

Sub-pathway: L-histidine from 5-phospho-alpha-D-ribose 1-diphosphate
Step 1 of 9: ATP phosphoribosyltransferase (EC 2.4.2.17). Genes: hisG (D0466_10595, A0A372LD02)
  1-(5-phospho-beta-D-ribosyl)-ATP + diphosphate = 5-phospho-alpha-D-ribose 1-diphosphate + ATP [RHEA:18473]
Step 3 of 9: phosphoribosyl-AMP cyclohydrolase (EC 3.5.4.19); phosphoribosyl-ATP diphosphatase (EC 3.6.1.31). Genes: hisI (D0466_10565, A0A372LD07)
  1-(5-phospho-beta-D-ribosyl)-5'-AMP + H2O = 1-(5-phospho-beta-D-ribosyl)-5-[(5-phospho-beta-D-ribosylamino)methylideneamino]imidazole-4-carboxamide [RHEA:20049]
  1-(5-phospho-beta-D-ribosyl)-ATP + H2O = 1-(5-phospho-beta-D-ribosyl)-5'-AMP + diphosphate + H(+) [RHEA:22828]
Step 4 of 9: 1-(5-phosphoribosyl)-5-[(5-phosphoribosylamino)methylideneamino]imidazole-4-carboxamide isomerase (EC 5.3.1.16). Genes: hisA (D0466_10575, A0A372LD72)
  1-(5-phospho-beta-D-ribosyl)-5-[(5-phospho-beta-D-ribosylamino)methylideneamino]imidazole-4-carboxamide = 5-[(5-phospho-1-deoxy-D-ribulos-1-ylimino)methylamino]-1-(5-phospho-beta-D-ribosyl)imidazole-4-carboxamide [RHEA:15469]
Step 5 of 9: imidazole glycerol-phosphate synthase (EC 4.3.2.10). Genes: hisF (D0466_10570, A0A372LF13)
  5-[(5-phospho-1-deoxy-D-ribulos-1-ylimino)methylamino]-1-(5-phospho-beta-D-ribosyl)imidazole-4-carboxamide + L-glutamine = D-erythro-1-(imidazol-4-yl)glycerol 3-phosphate + 5-amino-1-(5-phospho-beta-D-ribosyl)imidazole-4-carboxamide + L-glutamate + H(+) [RHEA:24793]
Step 5 of 9: imidazole glycerol-phosphate synthase (EC 4.3.2.10); glutaminase (EC 3.5.1.2). Genes: hisH (D0466_10580, A0A372LD20)
  5-[(5-phospho-1-deoxy-D-ribulos-1-ylimino)methylamino]-1-(5-phospho-beta-D-ribosyl)imidazole-4-carboxamide + L-glutamine = D-erythro-1-(imidazol-4-yl)glycerol 3-phosphate + 5-amino-1-(5-phospho-beta-D-ribosyl)imidazole-4-carboxamide + L-glutamate + H(+) [RHEA:24793]
  L-glutamine + H2O = L-glutamate + NH4(+) [RHEA:15889]
Step 6 of 9: imidazoleglycerol-phosphate dehydratase (EC 4.2.1.19). Genes: hisB (D0466_10585, A0A372LDR9)
  D-erythro-1-(imidazol-4-yl)glycerol 3-phosphate = 3-(imidazol-4-yl)-2-oxopropyl phosphate + H2O [RHEA:11040]
Step 7 of 9: histidinol-phosphate transaminase (EC 2.6.1.9). Genes: hisC (D0466_06550, A0A372LIS2)
  L-histidinol phosphate + 2-oxoglutarate = 3-(imidazol-4-yl)-2-oxopropyl phosphate + L-glutamate [RHEA:23744]
Step 8 of 9: histidinol-phosphatase (EC 3.1.3.15). Genes: D0466_00820 (A0A372LJN8), hisJ (D0466_01260, A0A372LJQ2)
  L-histidinol phosphate + H2O = L-histidinol + phosphate [RHEA:14465]
Step 9 of 9: histidinol dehydrogenase (EC 1.1.1.23). Genes: hisD (D0466_10590, A0A372LD49)
  L-histidinol + 2 NAD(+) + H2O = L-histidine + 2 NADH + 3 H(+) [RHEA:20641]

Not placed at a step:
Other members. Genes: hisZ (D0466_10600, A0A372LE10)

Pathway: L-histidine biosynthesis (amino-acid biosynthesis) in Peribacillus glennii.
